C5-Branched dibasic acid metabolism in Serratia plymuthica (strain AS9)
Subsystem of Path2Models BMID000000141163, a genome-scale metabolic model of Serratia plymuthica (strain AS9). It holds 6 reactions and 14 genes.
The model assigns no subsystems; reactions are grouped by the KEGG pathway of their KEGG reaction, so a group may be only a fragment of its pathway. Arrows are two-way because the pipeline did not curate directions.

1. R03898 (MNXR15483_i), EC 4.2.1.35
   H2O + citraconate(2-) <=> D-erythro-3-methylmalate(2-)  (intracellular)
   Genes: leuD [SerAS9_0676] or leuC [SerAS9_0677]

2. (2R,3S)-3-methylmalate:NAD+ oxidoreductase (MNXR14719_i), EC 1.1.1.85, 1.1.1.n5
   NADH(2-) + CO(2) + 2-oxobutanoate <=> D-erythro-3-methylmalate(2-) + NAD(+)  (intracellular)
   Genes: leuB [SerAS9_0678]

3. (R)-2-Methylmalate hydro-lyase (MNXR7636_i), EC 4.2.1.35
   H2O + citraconate(2-) <=> D-citramalate(2-)  (intracellular)
   Genes: leuD [SerAS9_0676] or leuC [SerAS9_0677]

4. pyruvate:pyruvate acetaldehydetransferase (decarboxylating) (MNXR392_i), EC 2.2.1.6, 4.1.3.18
   H(+) + 2 pyruvate <=> CO(2) + 2-acetyllactate  (intracellular)
   Genes: ilvN [SerAS9_0667] or ilvB [SerAS9_0668] or ilvI [SerAS9_0682] or ilvN [SerAS9_0683] or SERAS9_RS17420 [SerAS9_3491] or alsS [SerAS9_3625] or SERAS9_RS20795 [SerAS9_4162] or ilvM [SerAS9_4852] or ilvG [SerAS9_4853]

5. 2-Acetolactate carboxy-lyase (MNXR391_i), EC 4.1.1.5
   H(+) + 2-acetyllactate <=> CO(2) + (R)-acetoin  (intracellular)
   Genes: budA [SerAS9_3626]

6. Itaconate:CoA ligase (ADP-forming) (MNXR3139_i), EC 6.2.1.5
   CoA + itaconate(2-) + ATP <=> itaconyl-CoA(5-) + ADP + phosphate  (intracellular)
   Genes: sucC [SerAS9_1241] or sucD [SerAS9_1242]